D-gluconate degradation in Fasciolopsis buskii

Class: Carbohydrate acid metabolism. Proteins placed by automatic annotation (unreviewed entries).

Member: gluconokinase (EC 2.7.1.12). Genes: FBUS_04593 (A0A8E0RRA7)
  D-gluconate + ATP = 6-phospho-D-gluconate + ADP + H(+) [RHEA:19433]
